A KEGG organism pathway
Organism: Corynebacterium sphenisci (Prokaryotes > Bacteria > Actinomycetota > Corynebacterium)
Genes are placed on KEGG's reference pathway by orthology. The organism may not use every step.

Reaction sequence 1:
(1) IMP => Xanthosine 5'-phosphate. IMP + NAD+ + H2O <=> Xanthosine 5'-phosphate + NADH + H+ (R01130, EC 1.1.1.205). Catalysed by IMP dehydrogenase: CSPHI_02195, CSPHI_02200.
(2) Xanthosine 5'-phosphate => GMP. ATP + Xanthosine 5'-phosphate + Ammonia <=> AMP + Diphosphate + GMP (R01230, EC 6.3.5.2). Catalysed by GMP synthase (glutamine-hydrolysing): CSPHI_02210, CSPHI_06500, CSPHI_06505. Alternatively: ATP + Xanthosine 5'-phosphate + L-Glutamine + H2O <=> AMP + Diphosphate + GMP + L-Glutamate (R01231, EC 6.3.5.2). Catalysed by GMP synthase (glutamine-hydrolysing): CSPHI_02210, CSPHI_06500, CSPHI_06505.
(3) GMP <=> GDP. ATP + GMP <=> ADP + GDP (R00332, EC 2.7.4.8). Catalysed by guanylate kinase: CSPHI_06280.
(4) GDP <=> GTP. ATP + GDP <=> ADP + GTP (R00330, EC 2.7.4.6). Catalysed by nucleoside-diphosphate kinase: CSPHI_03290.

Reaction sequence 2:
(1) IMP => N6-(1,2-Dicarboxyethyl)-AMP. GTP + IMP + L-Aspartate <=> GDP + Orthophosphate + N6-(1,2-Dicarboxyethyl)-AMP (R01135, EC 6.3.4.4). Catalysed by adenylosuccinate synthase: CSPHI_11205.
(2) N6-(1,2-Dicarboxyethyl)-AMP => AMP. N6-(1,2-Dicarboxyethyl)-AMP <=> Fumarate + AMP (R01083, EC 4.3.2.2). Catalysed by adenylosuccinate lyase: CSPHI_10305.
(3) AMP <=> ADP. ATP + AMP <=> 2 ADP (R00127, EC 2.7.4.3). Catalysed by adenylate kinase: CSPHI_01750.
(4) ADP <=> ATP. ATP + NDP <=> ADP + Nucleoside triphosphate (R00331, EC 2.7.4.6). Catalysed by nucleoside-diphosphate kinase: CSPHI_03290.

Reaction sequence 3:
(1) ADP => dADP. dADP + Thioredoxin disulfide + H2O <=> Thioredoxin + ADP (R02017, EC 1.17.4.1). Catalysed by ribonucleoside-diphosphate reductase alpha chain: CSPHI_02920; ribonucleoside-diphosphate reductase beta chain: CSPHI_02925, CSPHI_04725.
(2) dADP <=> dATP. ATP + dADP <=> ADP + dATP (R01137, EC 2.7.4.6). Catalysed by nucleoside-diphosphate kinase: CSPHI_03290.
(3) New starting compound: GDP => dGDP. dGDP + Thioredoxin disulfide + H2O <=> GDP + Thioredoxin (R02019, EC 1.17.4.1). Catalysed by ribonucleoside-diphosphate reductase alpha chain: CSPHI_02920; ribonucleoside-diphosphate reductase beta chain: CSPHI_02925, CSPHI_04725.
(4) dGDP <=> dGTP. ATP + dGDP <=> ADP + dGTP (R01857, EC 2.7.4.6). Catalysed by nucleoside-diphosphate kinase: CSPHI_03290.
(5) New starting compound: CDP => dCDP. dCDP + Thioredoxin disulfide + H2O <=> Thioredoxin + CDP (R02024, EC 1.17.4.1). Catalysed by ribonucleoside-diphosphate reductase alpha chain: CSPHI_02920; ribonucleoside-diphosphate reductase beta chain: CSPHI_02925, CSPHI_04725.
(6) dCDP => dCTP. ATP + dCDP <=> ADP + dCTP (R02326, EC 2.7.4.6). Catalysed by nucleoside-diphosphate kinase: CSPHI_03290.
(7) New starting compound: UDP => dUDP. dUDP + Thioredoxin disulfide + H2O <=> Thioredoxin + UDP (R02018, EC 1.17.4.1). Catalysed by ribonucleoside-diphosphate reductase alpha chain: CSPHI_02920; ribonucleoside-diphosphate reductase beta chain: CSPHI_02925, CSPHI_04725.
(8) dUDP => dUTP. ATP + dUDP <=> ADP + dUTP (R02331, EC 2.7.4.6). Catalysed by nucleoside-diphosphate kinase: CSPHI_03290.

Reaction sequence 4:
(1) 5-Phospho-alpha-D-ribose 1-diphosphate + L-Glutamine => 5-Phosphoribosylamine. 5-Phosphoribosylamine + Diphosphate + L-Glutamate <=> L-Glutamine + 5-Phospho-alpha-D-ribose 1-diphosphate + H2O (R01072, EC 2.4.2.14). Catalysed by amidophosphoribosyltransferase: CSPHI_10085.
(2) 5-Phosphoribosylamine => 5'-Phosphoribosylglycinamide. ATP + 5-Phosphoribosylamine + Glycine <=> ADP + Orthophosphate + 5'-Phosphoribosylglycinamide (R04144, EC 6.3.4.13). Catalysed by phosphoribosylamine---glycine ligase: CSPHI_10325.
(3) 5'-Phosphoribosylglycinamide => 5'-Phosphoribosyl-N-formylglycinamide. 10-Formyltetrahydrofolate + 5'-Phosphoribosylglycinamide <=> Tetrahydrofolate + 5'-Phosphoribosyl-N-formylglycinamide (R04325, EC 2.1.2.2). Catalysed by phosphoribosylglycinamide formyltransferase 1: CSPHI_02520. Alternatively: Formate + ATP + 5'-Phosphoribosylglycinamide <=> ADP + Orthophosphate + 5'-Phosphoribosyl-N-formylglycinamide (R06974, EC 6.3.1.21). Catalysed by phosphoribosylglycinamide formyltransferase 2: CSPHI_11180.
(4) 5'-Phosphoribosyl-N-formylglycinamide => 2-(Formamido)-N1-(5'-phosphoribosyl)acetamidine. ATP + 5'-Phosphoribosyl-N-formylglycinamide + L-Glutamine + H2O <=> ADP + Orthophosphate + 2-(Formamido)-N1-(5'-phosphoribosyl)acetamidine + L-Glutamate (R04463, EC 6.3.5.3). Catalysed by phosphoribosylformylglycinamidine synthase subunit PurS: CSPHI_10145; phosphoribosylformylglycinamidine synthase subunit PurQ / glutaminase: CSPHI_10140.
(5) 2-(Formamido)-N1-(5'-phosphoribosyl)acetamidine => Aminoimidazole ribotide. ATP + 2-(Formamido)-N1-(5'-phosphoribosyl)acetamidine <=> ADP + Orthophosphate + Aminoimidazole ribotide (R04208, EC 6.3.3.1). Catalysed by phosphoribosylformylglycinamidine cyclo-ligase: CSPHI_10080.
(6) Aminoimidazole ribotide => 5-Carboxyamino-1-(5-phospho-D-ribosyl)imidazole. ATP + Aminoimidazole ribotide + HCO3- <=> ADP + Orthophosphate + 5-Carboxyamino-1-(5-phospho-D-ribosyl)imidazole (R07404, EC 6.3.4.18). Catalysed by 5-(carboxyamino)imidazole ribonucleotide synthase: CSPHI_09610.
(7) 5-Carboxyamino-1-(5-phospho-D-ribosyl)imidazole <=> 1-(5-Phospho-D-ribosyl)-5-amino-4-imidazolecarboxylate (R07405, EC 5.4.99.18). Catalysed by 5-(carboxyamino)imidazole ribonucleotide mutase: CSPHI_09605.
(8) 1-(5-Phospho-D-ribosyl)-5-amino-4-imidazolecarboxylate <=> 1-(5'-Phosphoribosyl)-5-amino-4-(N-succinocarboxamide)-imidazole. ATP + 1-(5-Phospho-D-ribosyl)-5-amino-4-imidazolecarboxylate + L-Aspartate <=> ADP + Orthophosphate + 1-(5'-Phosphoribosyl)-5-amino-4-(N-succinocarboxamide)-imidazole (R04591, EC 6.3.2.6). Catalysed by phosphoribosylaminoimidazole-succinocarboxamide synthase: CSPHI_10185.
(9) 1-(5'-Phosphoribosyl)-5-amino-4-(N-succinocarboxamide)-imidazole <=> 1-(5'-Phosphoribosyl)-5-amino-4-imidazolecarboxamide. 1-(5'-Phosphoribosyl)-5-amino-4-(N-succinocarboxamide)-imidazole <=> Fumarate + 1-(5'-Phosphoribosyl)-5-amino-4-imidazolecarboxamide (R04559, EC 4.3.2.2). Catalysed by adenylosuccinate lyase: CSPHI_10305.
(10) 1-(5'-Phosphoribosyl)-5-amino-4-imidazolecarboxamide => 1-(5'-Phosphoribosyl)-5-formamido-4-imidazolecarboxamide. 10-Formyltetrahydrofolate + 1-(5'-Phosphoribosyl)-5-amino-4-imidazolecarboxamide <=> Tetrahydrofolate + 1-(5'-Phosphoribosyl)-5-formamido-4-imidazolecarboxamide (R04560, EC 2.1.2.3). Catalysed by phosphoribosylaminoimidazolecarboxamide formyltransferase / IMP cyclohydrolase: purH (CSPHI_02525).
(11) 1-(5'-Phosphoribosyl)-5-formamido-4-imidazolecarboxamide <=> IMP. IMP + H2O <=> 1-(5'-Phosphoribosyl)-5-formamido-4-imidazolecarboxamide (R01127, EC 3.5.4.10). Catalysed by phosphoribosylaminoimidazolecarboxamide formyltransferase / IMP cyclohydrolase: purH.

Further reactions:
* Adenosine => Inosine. Adenosine + H2O <=> Inosine + Ammonia (R01560, EC 3.5.4.4). Catalysed by adenosine deaminase: CSPHI_02385; purine-nucleoside/S-methyl-5'-thioadenosine phosphorylase / adenosine deaminase: CSPHI_07815.
* Inosine <=> Hypoxanthine. Inosine + Orthophosphate <=> Hypoxanthine + alpha-D-Ribose 1-phosphate (R01863, EC 2.4.2.1). Catalysed by purine-nucleoside/S-methyl-5'-thioadenosine phosphorylase / adenosine deaminase: CSPHI_07815.
* Allantoate <=> Urea. Allantoate + H2O <=> (S)-Ureidoglycolate + Urea (R02422, EC 3.5.3.4). Catalysed by allantoicase: CSPHI_03730.
* Guanosine <=> Guanine. Guanosine + Orthophosphate <=> Guanine + alpha-D-Ribose 1-phosphate (R02147, EC 2.4.2.1). Catalysed by purine-nucleoside/S-methyl-5'-thioadenosine phosphorylase / adenosine deaminase: CSPHI_07815.
* D-Ribose 5-phosphate => 5-Phospho-alpha-D-ribose 1-diphosphate. ATP + D-Ribose 5-phosphate <=> AMP + 5-Phospho-alpha-D-ribose 1-diphosphate (R01049, EC 2.7.6.1). Catalysed by ribose-phosphate pyrophosphokinase: CSPHI_09120.
* 1-(5'-Phosphoribosyl)-5-amino-4-imidazolecarboxamide <=> 5-Amino-4-imidazolecarboxyamide. 1-(5'-Phosphoribosyl)-5-amino-4-imidazolecarboxamide + Diphosphate <=> 5-Amino-4-imidazolecarboxyamide + 5-Phospho-alpha-D-ribose 1-diphosphate (R04378, EC 2.4.2.7). Catalysed by adenine phosphoribosyltransferase: CSPHI_06110.
* AMP => Adenine. AMP + H2O <=> Adenine + D-Ribose 5-phosphate (R00182, EC 3.2.2.4). Catalysed by AMP nucleosidase: CSPHI_00545.
* Hypoxanthine => IMP. IMP + Diphosphate <=> Hypoxanthine + 5-Phospho-alpha-D-ribose 1-diphosphate (R01132, EC 2.4.2.8). Catalysed by hypoxanthine phosphoribosyltransferase: CSPHI_10785.
* dAMP <=> dADP. ATP + dAMP <=> ADP + dADP (R01547, EC 2.7.4.3). Catalysed by adenylate kinase: CSPHI_01750.
* Deoxyadenosine => Deoxyinosine. Deoxyadenosine + H2O <=> Deoxyinosine + Ammonia (R02556, EC 3.5.4.4). Catalysed by adenosine deaminase: CSPHI_02385.
* AMP <=> Adenine. AMP + Diphosphate <=> Adenine + 5-Phospho-alpha-D-ribose 1-diphosphate (R00190, EC 2.4.2.7). Catalysed by adenine phosphoribosyltransferase: CSPHI_06110.
* Adenosine <=> Adenine. Adenosine + Orthophosphate <=> Adenine + alpha-D-Ribose 1-phosphate (R01561, EC 2.4.2.1). Catalysed by purine-nucleoside/S-methyl-5'-thioadenosine phosphorylase / adenosine deaminase: CSPHI_07815.
* Xanthine => Xanthosine 5'-phosphate. Xanthosine 5'-phosphate + Diphosphate <=> Xanthine + 5-Phospho-alpha-D-ribose 1-diphosphate (R02142, EC 2.4.2.8). Catalysed by hypoxanthine phosphoribosyltransferase: CSPHI_10785.
* Urea => HCO3- + Ammonia. Urea + 2 H2O <=> HCO3- + 2 Ammonia (R13420, EC 3.5.1.5). Catalysed by urease subunit alpha: ureC (CSPHI_07365); urease subunit beta: CSPHI_07360; urease subunit gamma: CSPHI_07350.
* ADP => P1,P4-Bis(5'-adenosyl)tetraphosphate. ADP + ATP <=> Orthophosphate + P1,P4-Bis(5'-adenosyl)tetraphosphate (R00126, EC 2.7.7.53). Catalysed by ATP adenylyltransferase: CSPHI_06035.
* ATP => 3',5'-Cyclic AMP. ATP <=> 3',5'-Cyclic AMP + Diphosphate (R00089, EC 4.6.1.1). Catalysed by adenylate cyclase: CSPHI_00905.
* 3',5'-Cyclic AMP => AMP. 3',5'-Cyclic AMP + H2O <=> AMP (R00191, EC 3.1.4.53). Catalysed by 3',5'-cyclic-AMP phosphodiesterase: CSPHI_10675.
* GMP => IMP. IMP + Ammonia + NADP+ <=> GMP + NADPH + H+ (R01134, EC 1.7.1.7). Catalysed by GMP reductase: CSPHI_08800.
* Guanine => GMP. GMP + Diphosphate <=> Guanine + 5-Phospho-alpha-D-ribose 1-diphosphate (R01229, EC 2.4.2.8). Catalysed by hypoxanthine phosphoribosyltransferase: CSPHI_10785.
* dGTP => dGMP. dGTP + H2O <=> dGMP + Diphosphate (R01855, EC 3.6.1.-). Catalysed by XTP/dITP diphosphohydrolase: CSPHI_03010.
* dGMP <=> dGDP. ATP + dGMP <=> ADP + dGDP (R02090, EC 2.7.4.8). Catalysed by guanylate kinase: CSPHI_06280.
* N6-Succino-2-amino-2'-deoxyadenylate => dZMP. N6-Succino-2-amino-2'-deoxyadenylate <=> dZMP + Fumarate (R12851, EC 4.3.2.2). Catalysed by adenylosuccinate lyase: CSPHI_10305.
* dZMP => dZDP. dZMP + ATP <=> dZDP + ADP (R12852, EC 2.7.4.8). Catalysed by guanylate kinase: CSPHI_06280.
* dZDP => dZTP. dZDP + ATP <=> dZTP + ADP (R12853, EC 2.7.4.6). Catalysed by nucleoside-diphosphate kinase: CSPHI_03290.
* dGTP => Deoxyguanosine. dGTP + H2O <=> Deoxyguanosine + Triphosphate (R01856, EC 3.1.5.1). Catalysed by dGTPase: CSPHI_08540.
* GTP => Guanosine 3'-diphosphate 5'-triphosphate. ATP + GTP <=> AMP + Guanosine 3'-diphosphate 5'-triphosphate (R00429, EC 2.7.6.5). Catalysed by GTP diphosphokinase / guanosine-3',5'-bis(diphosphate) 3'-diphosphatase: CSPHI_06115.
* Guanosine 3'-diphosphate 5'-triphosphate <=> Guanosine 3',5'-bis(diphosphate). Guanosine 3'-diphosphate 5'-triphosphate + H2O <=> Guanosine 3',5'-bis(diphosphate) + Orthophosphate (R03409, EC 3.6.1.11, 3.6.1.40). Catalysed by exopolyphosphatase / guanosine-5'-triphosphate,3'-diphosphate pyrophosphatase: CSPHI_01120, CSPHI_09050.
* Guanosine 3',5'-bis(diphosphate) <=> GDP. Guanosine 3',5'-bis(diphosphate) + H2O <=> GDP + Diphosphate (R00336, EC 3.1.7.2). Catalysed by GTP diphosphokinase / guanosine-3',5'-bis(diphosphate) 3'-diphosphatase: CSPHI_06115.
* GTP => 3',5'-Cyclic GMP. GTP <=> 3',5'-Cyclic GMP + Diphosphate (R00434, EC 4.6.1.1). Catalysed by adenylate cyclase: CSPHI_00905.
* IDP <=> ITP. ATP + IDP <=> ADP + ITP (R00722, EC 2.7.4.6). Catalysed by nucleoside-diphosphate kinase: CSPHI_03290.
* ITP => IMP. ITP + H2O <=> IMP + Diphosphate (R00720, EC 3.6.1.66). Catalysed by XTP/dITP diphosphohydrolase: CSPHI_03010.
* alpha-D-Ribose 1-phosphate <=> D-Ribose 5-phosphate (R01057, EC 5.4.2.2). Catalysed by phosphoglucomutase: CSPHI_02860.
* XTP => Xanthosine 5'-phosphate. XTP + H2O <=> Xanthosine 5'-phosphate + Diphosphate (R02720, EC 3.6.1.66). Catalysed by XTP/dITP diphosphohydrolase: CSPHI_03010.
* dIDP <=> dITP. ATP + dIDP <=> ADP + dITP (R03530, EC 2.7.4.6). Catalysed by nucleoside-diphosphate kinase: CSPHI_03290.
* dITP => 2'-Deoxyinosine 5'-phosphate. dITP + H2O <=> 2'-Deoxyinosine 5'-phosphate + Diphosphate (R03531, EC 3.6.1.66). Catalysed by XTP/dITP diphosphohydrolase: CSPHI_03010.
* Sulfate => Adenylyl sulfate. ATP + Sulfate <=> Diphosphate + Adenylyl sulfate (R00529, EC 2.7.7.4). Catalysed by sulfate adenylyltransferase subunit 1: CSPHI_11060; sulfate adenylyltransferase subunit 2: CSPHI_11065.
* Adenylyl sulfate => P1,P4-Bis(5'-adenosyl)tetraphosphate. Adenylyl sulfate + ATP <=> Sulfate + P1,P4-Bis(5'-adenosyl)tetraphosphate (R01618, EC 2.7.7.53). Catalysed by ATP adenylyltransferase: CSPHI_06035.

The pathway described above: Purine metabolism - Corynebacterium sphenisci
KEGG pathway csph00230
Class: Metabolism > Nucleotide metabolism

Modules complete in this genome:
* Adenine ribonucleotide biosynthesis, IMP => ADP,ATP (M00049)
* Guanine ribonucleotide biosynthesis, IMP => GDP,GTP (M00050)
* Deoxyribonucleotide biosynthesis, ADP/GDP/CDP/UDP => dATP/dGTP/dCTP/dUTP (M00053)
* PRPP biosynthesis, ribose-5P => PRPP (M00005)
